1D-myo-inositol hexakisphosphate biosynthesis V (from Ins(1,3,4)P3)

Organism: Amborella trichopoda
Source: AmborellaCyc enzyme list, placed on PMN pathways by enzyme name (computationally predicted pathway/genome database)

Steps:
1. D-myo-inositol (1,3,4)-trisphosphate + ATP => H+ + D-myo-inositol (1,3,4,6)-tetrakisphosphate + ADP (EC 2.7.1.159; 2.7.1.133-RXN)
   enzyme: inositol 1,3,4-triphosphate 6 kinase, encoded by V1.0_SCAFFOLD00056.144, V1.0_SCAFFOLD00048.17, V1.0_SCAFFOLD00033.63, V1.0_SCAFFOLD00066.111
2. D-myo-inositol (1,3,4,6)-tetrakisphosphate + ATP => H+ + D-myo-inositol 1,3,4,5,6-pentakisphosphate + ADP (EC 2.7.1.140; 2.7.1.140-RXN)
   no enzyme is linked to this step in the database
3. D-myo-inositol (1,3,4)-trisphosphate + ATP => H+ + D-myo-inositol (1,3,4,5)-tetrakisphosphate + ADP (EC 2.7.1.159; 2.7.1.139-RXN)
   enzyme: myo-inositol polyphosphate kinase, encoded by V1.0_SCAFFOLD00056.144, V1.0_SCAFFOLD00048.17, V1.0_SCAFFOLD00033.63, V1.0_SCAFFOLD00066.111
4. D-myo-inositol (1,3,4,5)-tetrakisphosphate + ATP => H+ + D-myo-inositol 1,3,4,5,6-pentakisphosphate + ADP (EC 2.7.1.151; RXN-7184)
   no enzyme is linked to this step in the database
5. ATP + D-myo-inositol 1,3,4,5,6-pentakisphosphate => ADP + phytate + H+ (EC 2.7.1.158; RXN-7163)
   enzyme: inositol-1,3,4,5,6-pentakisphosphate 2-kinase, encoded by V1.0_SCAFFOLD00011.51
   follows step 2

Genes (5): V1.0_SCAFFOLD00056.144, V1.0_SCAFFOLD00048.17, V1.0_SCAFFOLD00033.63, V1.0_SCAFFOLD00066.111, V1.0_SCAFFOLD00011.51

Identifier: PWY-6554
Synonyms: phytate biosynthesis
Pathway class: Phytate Biosynthesis
Linked pathways: phytate -> inositol diphosphates biosynthesis
Evidence in the reference record: computational

Summary (from the reference record of this pathway):
Summary from MetaCyc: General Background 1D-myo-inositol 1,2,3,4,5,6-hexakisphosphate (phytate, phytic acid) is one of the most prevalent forms of phosphorylated inositols in the eukaryotic cell, with a total concentration of 15-100 μM [PMID 3426614, 1684044, 8435066]. It's cellular distribution is not completely known - some of it is soluble, some is "wall-papered" around membranes, while some is bound to proteins [PMID 9838040]. In plant seeds, large amount of phytate are complexed with cations and deposited as globular inclusions in membrane-bound storage bodies [PMID 15700415]. The compound has been proposed to have a number of signaling roles, including regulation of insulin exocytosis [PMID 9114007], regulation of nuclear mRNA export [PMID 10390371, 10683435], binding of the clathrin assembly proteins AP2 and AP3 [PMID 1849645, 1371119], inhibition of clathrin cage assembly [PMID 7814377, 7829485], and inhibition of serine and threonine protein phosphatases that are thought to regulate L-type Ca2+ channels [PMID 9334307]. About This Pathway In plant cells phytate serves as a storage form of myo-inositol, phosphate and mineral nutrients for utilization during seed germination and seedling growth. It is deposited within single-membrane storage organelles referred to as protein bodies and is usually present as mixed complexes with different cations, including K+, Mg2+, Ca2+, Fe2+, and Zn2+, known as phytin [PMID 11590064, 8744268]. Although phytin only makes up about 1% of the seed weight, it may contain up to 80% of the total seed phosphorus [PMID 15700415]. Phytate is also present in other plant tissues and organs such as pollen, roots, tuber and turions in smaller quantities [PMID 14568069]. One phytate biosynthetic pathway found in plants proceeds from D-myo-inositol (1,4,5)-trisphosphate (produced by phospholipase C) as described in 1D-myo-inositol hexakisphosphate biosynthesis I (from Ins(1,4,5)P3) by a series of successive phosphorylations carried out by only two enzymes. A second, indirect pathway, has been suggested to occur via D-myo-inositol (1,3,4)-trisphosphate. The pathway is indirect because D-myo-inositol (1,3,4)-trisphosphate itself is produced from D-myo-inositol (1,4,5)-trisphosphate (see D-myo-inositol (1,3,4)-trisphosphate biosynthesis). However, once formed, D-myo-inositol (1,3,4)-trisphosphate can be phosphorylated by inositol-tetrakisphosphate 1-kinase [multifunctional] (AT5G16760.1), an enzyme that does not recognize D-myo-inositol (1,4,5)-trisphosphate as substrate [PMID 14568069]. The products of AT5G16760.1 are then phosphorylated further by the same enzymes used in 1D-myo-inositol hexakisphosphate biosynthesis I (from Ins(1,4,5)P3).
